# Propanoate metabolism - Caldimonas thermodepolymerans
KEGG pathway sthm00640
Organism: Caldimonas thermodepolymerans (Prokaryotes > Bacteria > Betaproteobacteria > Caldimonas)
Projected from a reference pathway through KEGG orthologs, so not all of it need apply to this organism.
Class: Metabolism > Carbohydrate metabolism

## Methylcitrate cycle (module M00982, complete in this genome)
1. Oxaloacetate + Propanoyl-CoA <=> 2-Methylcitrate. 2-Methylcitrate + CoA <=> Propanoyl-CoA + Oxaloacetate + H2O (R00931, EC 2.3.3.5). Catalysed by 2-methylcitrate synthase: prpC (IS481_11870).
2. 2-Methylcitrate => 2-Methyl-trans-aconitate. 2-Methylcitrate <=> 2-Methyl-trans-aconitate + H2O (R11263, EC 4.2.1.117). Catalysed by 2-methylcitrate dehydratase (2-methyl-trans-aconitate forming): acnD (IS481_11875).
3. 2-Methyl-trans-aconitate <=> (Z)-But-2-ene-1,2,3-tricarboxylate (R11264, EC 5.3.3.-). Catalysed by 2-methylaconitate isomerase: prpF (IS481_11880).
4. (Z)-But-2-ene-1,2,3-tricarboxylate <=> (2S,3R)-3-Hydroxybutane-1,2,3-tricarboxylate. (2S,3R)-3-Hydroxybutane-1,2,3-tricarboxylate <=> (Z)-But-2-ene-1,2,3-tricarboxylate + H2O (R04425, EC 4.2.1.99). Catalysed by aconitate hydratase 2 / 2-methylisocitrate dehydratase: acnB (IS481_11890).
5. (2S,3R)-3-Hydroxybutane-1,2,3-tricarboxylate <=> Succinate. (2S,3R)-3-Hydroxybutane-1,2,3-tricarboxylate <=> Pyruvate + Succinate (R00409, EC 4.1.3.30). Catalysed by methylisocitrate lyase: prpB (IS481_11865).
6. Succinate => Fumarate. Quinone + Succinate <=> Hydroquinone + Fumarate (R02164, EC 1.3.5.1). Catalysed by succinate dehydrogenase flavoprotein subunit: IS481_11835; succinate dehydrogenase iron-sulfur subunit: IS481_11830; succinate dehydrogenase cytochrome b subunit: sdhC (IS481_11845); succinate dehydrogenase membrane anchor subunit: sdhD (IS481_11840).
7. Fumarate => (S)-Malate. (S)-Malate <=> Fumarate + H2O (R01082, EC 4.2.1.2). Catalysed by fumarate hydratase, class I: IS481_11445; fumarate hydratase, class II: fumC (IS481_18180).
8. (S)-Malate => Oxaloacetate. (S)-Malate + NAD+ <=> Oxaloacetate + NADH + H+ (R00342, EC 1.1.1.37). Catalysed by malate dehydrogenase: IS481_11855.

## Further reactions
* Propanoyl-CoA <=> Propenoyl-CoA. Electron-transferring flavoprotein + Propanoyl-CoA <=> Reduced electron-transferring flavoprotein + Propenoyl-CoA (R04432, EC 1.3.8.1). Catalysed by butyryl-CoA dehydrogenase: IS481_02740.
* Propenoyl-CoA <=> 3-Hydroxypropionyl-CoA. 3-Hydroxypropionyl-CoA <=> Propenoyl-CoA + H2O (R03045, EC 4.2.1.17). Catalysed by enoyl-CoA hydratase: IS481_04495.
* 3-Oxopropanoate => Acetyl-CoA. 3-Oxopropanoate + CoA + NAD+ <=> Acetyl-CoA + CO2 + NADH + H+ (R00705, EC 1.2.1.18, 1.2.1.27). Catalysed by malonate-semialdehyde dehydrogenase (acetylating) / methylmalonate-semialdehyde dehydrogenase: IS481_17710.
* 3-Oxopropanoate => Acetyl-CoA. 3-Oxopropanoate + CoA + NADP+ <=> Acetyl-CoA + CO2 + NADPH + H+ (R00706, EC 1.2.1.18). Catalysed by malonate-semialdehyde dehydrogenase (acetylating) / methylmalonate-semialdehyde dehydrogenase: IS481_17710.
* Propanoyl-CoA <=> Propionyladenylate. Propionyladenylate + CoA <=> AMP + Propanoyl-CoA (R00926, EC 6.2.1.1, 6.2.1.17). Catalysed by acetyl-CoA synthetase: IS481_05420, acs (IS481_11435); propionyl-CoA synthetase: IS481_10045.
* Propionyladenylate <=> Propanoate. ATP + Propanoate <=> Diphosphate + Propionyladenylate (R01354, EC 6.2.1.1, 6.2.1.17). Catalysed by acetyl-CoA synthetase: IS481_05420, acs; propionyl-CoA synthetase: IS481_10045.
* Propanoate <=> Propanoyl-CoA. ATP + Propanoate + CoA <=> ADP + Orthophosphate + Propanoyl-CoA (R00920, EC 6.2.1.13). Catalysed by acetate---CoA ligase (ADP-forming): IS481_04410.
* Enzyme N6-(dihydrolipoyl)lysine => Enzyme N6-(lipoyl)lysine. Enzyme N6-(dihydrolipoyl)lysine + NAD+ <=> Enzyme N6-(lipoyl)lysine + NADH + H+ (R07618, EC 1.8.1.4). Catalysed by dihydrolipoyl dehydrogenase: lpdA (IS481_07405), lpdA (IS481_10005).
* 3-Oxopropanoate <=> beta-Alanine. L-Alanine + 3-Oxopropanoate <=> Pyruvate + beta-Alanine (R00907, EC 2.6.1.18). Catalysed by beta-alanine--pyruvate transaminase: IS481_08260.
* Acetyl-CoA => Malonyl-CoA. ATP + Acetyl-CoA + HCO3- <=> ADP + Orthophosphate + Malonyl-CoA (R00742, EC 6.4.1.2). Catalysed by acetyl-CoA carboxylase, biotin carboxylase subunit: accC (IS481_14525); acetyl-CoA carboxylase carboxyl transferase subunit alpha: IS481_10415; acetyl-CoA carboxylase carboxyl transferase subunit beta: IS481_11765; acetyl-CoA carboxylase biotin carboxyl carrier protein: IS481_14520.
* Malonyl-CoA => Acetyl-CoA. Malonyl-CoA <=> Acetyl-CoA + CO2 (R00233, EC 4.1.1.9). Catalysed by malonyl-CoA decarboxylase: IS481_13165.
* (S)-Methylmalonate semialdehyde => Propanoyl-CoA. (S)-Methylmalonate semialdehyde + CoA + NAD+ <=> Propanoyl-CoA + CO2 + NADH + H+ (R00935, EC 1.2.1.27). Catalysed by malonate-semialdehyde dehydrogenase (acetylating) / methylmalonate-semialdehyde dehydrogenase: IS481_17710.
* Succinate <=> Succinyl-CoA. ATP + Succinate + CoA <=> ADP + Orthophosphate + Succinyl-CoA (R00405, EC 6.2.1.5). Catalysed by succinyl-CoA synthetase alpha subunit: sucD (IS481_00795); succinyl-CoA synthetase beta subunit: sucC (IS481_00790).
* Glycerone phosphate => Methylglyoxal. Glycerone phosphate <=> Methylglyoxal + Orthophosphate (R01016, EC 4.2.3.3). Catalysed by methylglyoxal synthase: IS481_15935.

## Modules complete in this genome
* Methylcitrate cycle (M00982)
